Fatty acid biosynthesis - Nocardioides bizhenqiangii
KEGG pathway nbi00061
Organism: Nocardioides bizhenqiangii (Prokaryotes > Bacteria > Actinomycetota > Nocardioides)
Genes are placed on KEGG's reference pathway by orthology. The organism may not use every step.
Only part of this genome's gene assignments is listed here.
Class: Metabolism > Lipid metabolism

Fatty acid biosynthesis, initiation (module M00082, complete in this genome)
(1) Acetyl-CoA <=> Malonyl-CoA. ATP + Acetyl-CoA + HCO3- <=> ADP + Orthophosphate + Malonyl-CoA (R00742, EC 6.4.1.2). Catalysed by acetyl-CoA/propionyl-CoA/long-chain acyl-CoA carboxylase, biotin carboxylase, biotin carboxyl carrier protein: SHK19_16350; acetyl-CoA/propionyl-CoA carboxylase carboxyl transferase subunit: SHK19_08755.
(2) Malonyl-CoA => Malonyl-[acyl-carrier protein]. Malonyl-CoA + Acyl-carrier protein <=> CoA + Malonyl-[acyl-carrier protein] (R01626, EC 2.3.1.39). Catalysed by [acyl-carrier-protein] S-malonyltransferase: SHK19_08775.
(3) From the substrate of step 1: Acetyl-CoA => Acetyl-[acyl-carrier protein]. Reaction R01624.
(4) Acetyl-[acyl-carrier protein] + Malonyl-[acyl-carrier protein] => Acetoacetyl-[acp]. Acetyl-[acyl-carrier protein] + Malonyl-[acyl-carrier protein] <=> Acetoacetyl-[acp] + CO2 + Acyl-carrier protein (R04355, EC 2.3.1.179). Catalysed by 3-oxoacyl-[acyl-carrier-protein] synthase II: SHK19_08760.
  Alternative to steps 3-4: Acetyl-CoA + Malonyl-[acyl-carrier protein] => Acetoacetyl-[acp]. Acetyl-CoA + Malonyl-[acyl-carrier protein] <=> Acetoacetyl-[acp] + CoA + CO2 (R10707, EC 2.3.1.180). Catalysed by 3-oxoacyl-[acyl-carrier-protein] synthase III: SHK19_08770.

Further reactions
  Acetoacetyl-[acp] <=> (3R)-3-Hydroxybutanoyl-[acyl-carrier protein]. (3R)-3-Hydroxybutanoyl-[acyl-carrier protein] + NADP+ <=> Acetoacetyl-[acp] + NADPH + H+ (R04533, EC 1.1.1.100). Catalysed by 3-oxoacyl-[acyl-carrier protein] reductase: fabG (SHK19_05520), fabG (SHK19_11765), SHK19_11795, SHK19_12990, SHK19_18740.
  Butyryl-[acp] + Malonyl-[acyl-carrier protein] => 3-Oxohexanoyl-[acp]. Butyryl-[acp] + Malonyl-[acyl-carrier protein] <=> 3-Oxohexanoyl-[acp] + CO2 + Acyl-carrier protein (R04952, EC 2.3.1.179). Catalysed by 3-oxoacyl-[acyl-carrier-protein] synthase II: SHK19_08760.
  3-Oxohexanoyl-[acp] <=> (3R)-3-Hydroxyhexanoyl-[acyl-carrier protein]. (3R)-3-Hydroxyhexanoyl-[acyl-carrier protein] + NADP+ <=> 3-Oxohexanoyl-[acp] + NADPH + H+ (R04953, EC 1.1.1.100). Catalysed by 3-oxoacyl-[acyl-carrier protein] reductase: fabG, SHK19_11795, SHK19_12990, SHK19_18740.
  Hexanoyl-[acp] + Malonyl-[acyl-carrier protein] => 3-Oxooctanoyl-[acp]. Hexanoyl-[acp] + Malonyl-[acyl-carrier protein] <=> 3-Oxooctanoyl-[acp] + CO2 + Acyl-carrier protein (R04957, EC 2.3.1.179). Catalysed by 3-oxoacyl-[acyl-carrier-protein] synthase II: SHK19_08760.
  3-Oxooctanoyl-[acp] <=> (3R)-3-Hydroxyoctanoyl-[acyl-carrier protein]. (3R)-3-Hydroxyoctanoyl-[acyl-carrier protein] + NADP+ <=> 3-Oxooctanoyl-[acp] + NADPH + H+ (R04536, EC 1.1.1.100). Catalysed by 3-oxoacyl-[acyl-carrier protein] reductase: fabG, SHK19_11795, SHK19_12990, SHK19_18740.
  Octanoyl-[acp] + Malonyl-[acyl-carrier protein] => 3-Oxodecanoyl-[acp]. Octanoyl-[acp] + Malonyl-[acyl-carrier protein] <=> 3-Oxodecanoyl-[acp] + CO2 + Acyl-carrier protein (R04960, EC 2.3.1.179). Catalysed by 3-oxoacyl-[acyl-carrier-protein] synthase II: SHK19_08760.
  3-Oxodecanoyl-[acp] <=> (3R)-3-Hydroxydecanoyl-[acyl-carrier protein]. (3R)-3-Hydroxydecanoyl-[acyl-carrier protein] + NADP+ <=> 3-Oxodecanoyl-[acp] + NADPH (R04534, EC 1.1.1.100). Catalysed by 3-oxoacyl-[acyl-carrier protein] reductase: fabG, SHK19_11795, SHK19_12990, SHK19_18740.
  Decanoyl-[acp] + Malonyl-[acyl-carrier protein] => 3-Oxododecanoyl-[acp]. Decanoyl-[acp] + Malonyl-[acyl-carrier protein] <=> 3-Oxododecanoyl-[acp] + CO2 + Acyl-carrier protein (R04963, EC 2.3.1.179). Catalysed by 3-oxoacyl-[acyl-carrier-protein] synthase II: SHK19_08760.
  3-Oxododecanoyl-[acp] <=> (3R)-3-Hydroxydodecanoyl-[acyl-carrier protein]. (3R)-3-Hydroxydodecanoyl-[acyl-carrier protein] + NADP+ <=> 3-Oxododecanoyl-[acp] + NADPH + H+ (R04964, EC 1.1.1.100). Catalysed by 3-oxoacyl-[acyl-carrier protein] reductase: fabG, SHK19_11795, SHK19_12990, SHK19_18740.
  Dodecanoyl-[acyl-carrier protein] + Malonyl-[acyl-carrier protein] => 3-Oxotetradecanoyl-[acp]. Dodecanoyl-[acyl-carrier protein] + Malonyl-[acyl-carrier protein] <=> 3-Oxotetradecanoyl-[acp] + CO2 + Acyl-carrier protein (R04726, EC 2.3.1.179). Catalysed by 3-oxoacyl-[acyl-carrier-protein] synthase II: SHK19_08760.
  3-Oxotetradecanoyl-[acp] <=> (3R)-3-Hydroxytetradecanoyl-[acyl-carrier protein]. (3R)-3-Hydroxytetradecanoyl-[acyl-carrier protein] + NADP+ <=> 3-Oxotetradecanoyl-[acp] + NADPH + H+ (R04566, EC 1.1.1.100). Catalysed by 3-oxoacyl-[acyl-carrier protein] reductase: fabG, SHK19_11795, SHK19_12990, SHK19_18740.
  Tetradecanoyl-[acp] + Malonyl-[acyl-carrier protein] => 3-Oxohexadecanoyl-[acp]. Tetradecanoyl-[acp] + Malonyl-[acyl-carrier protein] <=> 3-Oxohexadecanoyl-[acp] + CO2 + Acyl-carrier protein (R04968, EC 2.3.1.179). Catalysed by 3-oxoacyl-[acyl-carrier-protein] synthase II: SHK19_08760.
  3-Oxohexadecanoyl-[acp] <=> (3R)-3-Hydroxypalmitoyl-[acyl-carrier protein]. (3R)-3-Hydroxypalmitoyl-[acyl-carrier protein] + NADP+ <=> 3-Oxohexadecanoyl-[acp] + NADPH + H+ (R04543, EC 1.1.1.100). Catalysed by 3-oxoacyl-[acyl-carrier protein] reductase: fabG, SHK19_11795, SHK19_12990, SHK19_18740.
  Hexadecanoic acid => Palmitoyl-CoA. ATP + Hexadecanoic acid + CoA <=> AMP + Palmitoyl-CoA + Diphosphate (R01280, EC 6.2.1.3). Catalysed by long-chain-fatty-acid---CoA ligase: SHK19_01710, SHK19_08150, SHK19_13255, SHK19_13920.
  Acyl-[acyl-carrier protein] + Malonyl-[acyl-carrier protein] => 3-Oxoacyl-[acyl-carrier protein]. Acyl-[acyl-carrier protein] + Malonyl-[acyl-carrier protein] <=> 3-Oxoacyl-[acyl-carrier protein] + CO2 + Acyl-carrier protein (R02768, EC 2.3.1.179). Catalysed by 3-oxoacyl-[acyl-carrier-protein] synthase II: SHK19_08760.
  3-Oxoacyl-[acyl-carrier protein] <=> (3R)-3-Hydroxyacyl-[acyl-carrier protein]. (3R)-3-Hydroxyacyl-[acyl-carrier protein] + NADP+ <=> 3-Oxoacyl-[acyl-carrier protein] + NADPH + H+ (R02767, EC 1.1.1.100). Catalysed by 3-oxoacyl-[acyl-carrier protein] reductase: fabG, SHK19_11795, SHK19_12990, SHK19_18740.
  Hexadecanoyl-[acp] + Malonyl-[acyl-carrier protein] => 3-Oxostearoyl-[acp]. Hexadecanoyl-[acp] + Malonyl-[acyl-carrier protein] <=> 3-Oxostearoyl-[acp] + Acyl-carrier protein + CO2 (R07762, EC 2.3.1.179). Catalysed by 3-oxoacyl-[acyl-carrier-protein] synthase II: SHK19_08760.
  3-Oxostearoyl-[acp] <=> (3R)-3-Hydroxyoctadecanoyl-[acyl-carrier protein]. 3-Oxostearoyl-[acp] + NADPH + H+ <=> (3R)-3-Hydroxyoctadecanoyl-[acyl-carrier protein] + NADP+ (R07763, EC 1.1.1.100). Catalysed by 3-oxoacyl-[acyl-carrier protein] reductase: fabG, SHK19_11795, SHK19_12990, SHK19_18740.
  Octadecanoyl-[acyl-carrier protein] => Oleoyl-[acyl-carrier protein]. Octadecanoyl-[acyl-carrier protein] + 2 Reduced ferredoxin + Oxygen + 2 H+ <=> Oleoyl-[acyl-carrier protein] + 2 Oxidized ferredoxin + 2 H2O (R03370, EC 1.14.19.2). Catalysed by acyl-[acyl-carrier protein] desaturase: SHK19_15220.
  Hexadecanoyl-[acp] => Hexadecenoyl-[acyl-carrier protein]. Hexadecanoyl-[acp] + 2 Reduced ferredoxin + Oxygen + 2 H+ <=> Hexadecenoyl-[acyl-carrier protein] + 2 Oxidized ferredoxin + 2 H2O (R08161, EC 1.14.19.2). Catalysed by acyl-[acyl-carrier protein] desaturase: SHK19_15220.
  Long-chain fatty acid => Long-chain acyl-CoA. ATP + Long-chain fatty acid + CoA <=> AMP + Diphosphate + Long-chain acyl-CoA (R00390, EC 6.2.1.3). Catalysed by long-chain-fatty-acid---CoA ligase: SHK19_01710, SHK19_08150, SHK19_13255, SHK19_13920.

Modules complete in this genome
  beta-Oxidation, acyl-CoA synthesis (M00086)
  Fatty acid biosynthesis, initiation (M00082)
